A KEGG organism pathway
Organism: Pseudomyrmex gracilis (graceful twig ant) (Eukaryotes > Animals > Insects > Hymenoptera)
The steps and any description are KEGG's general ones. This genome's genes are matched to them by orthology.

Interactions and regulation (reference wiring, genes placed by orthology)
- Ctu1 activates Ctu2.
- Nfs1 activates Uba4.
- Urm1 activates Uba4.
- Mocs2B binds Uba4.

Genes
- Mocs2B (109855498): molybdopterin synthase catalytic subunit [K03635; EC 2.8.1.12]
- Nfs1 (109852824): cysteine desulfurase, mitochondrial [K04487; EC 2.8.1.7]
- Uba4 (109863699): adenylyltransferase and sulfurtransferase MOCS3 [K11996; EC 2.7.7.80, 2.8.1.11]
- Urm1 (109857527): ubiquitin-related modifier 1 isoform X1 [K12161]
- Ctu1 (109858563): cytoplasmic tRNA 2-thiolation protein 1 [K14168; EC 2.7.7.-]
- Ctu2 (109857761): cytoplasmic tRNA 2-thiolation protein 2 [K14169]

The pathway described above: Sulfur relay system - Pseudomyrmex gracilis (graceful twig ant)
KEGG pathway pgc04122
Class: Genetic Information Processing > Folding, sorting and degradation
